Secondary bile acid biosynthesis - Actinomadura sp. WMMB 499
KEGG pathway actw00121
Organism: Actinomadura sp. WMMB 499 (Prokaryotes > Bacteria > Actinomycetota > Actinomadura)
The steps and any description are KEGG's general ones. This genome's genes are matched to them by orthology.
Class: Metabolism > Lipid metabolism

## Genes
- F7P10_09660: AMP-binding protein [K15868; EC 6.2.1.7]
- F7P10_11280: AMP-binding protein [K15868; EC 6.2.1.7]
